Organism: Desulfoluna butyratoxydans. Proteins placed by automatic annotation (unreviewed entries).

Member: 3-deoxy-8-phosphooctulonate synthase (EC 2.5.1.55). Genes: kdsA (MSL71_49710, A0A4U8YSD8)
  D-arabinose 5-phosphate + phosphoenolpyruvate + H2O = 3-deoxy-alpha-D-manno-2-octulosonate-8-phosphate + phosphate [RHEA:14053]

Pathway: lipopolysaccharide biosynthesis (bacterial outer membrane biogenesis) in Desulfoluna butyratoxydans.
